Biotin biosynthesis in Virgibacillus necropolis

Class: Cofactor biosynthesis. Proteins placed by automatic annotation (unreviewed entries).

Sub-pathway: biotin from 7,8-diaminononanoate
Step 2 of 2: biotin synthase (EC 2.8.1.6). Genes: bioB (CFK40_20450, A0A221MIM5)
  (4R,5S)-dethiobiotin + (sulfur carrier)-SH + 2 reduced [2Fe-2S]-[ferredoxin] + 2 S-adenosyl-L-methionine = (sulfur carrier)-H + biotin + 2 5'-deoxyadenosine + 2 L-methionine + 2 oxidized [2Fe-2S]-[ferredoxin] [RHEA:22060]
